XMP biosynthesis via de novo pathway in Hyphomonas beringensis

Class: Purine metabolism. Proteins placed by automatic annotation (unreviewed entries).

Sub-pathway: XMP from IMP
Step 1 of 1: IMP dehydrogenase (EC 1.1.1.205). Genes: guaB (HY29_00055, A0A062UHK7)
  IMP + NAD(+) + H2O = XMP + NADH + H(+) [RHEA:11708]
